Organism: Gordonia neofelifaecis NRRL B-59395. Proteins placed by automatic annotation (unreviewed entries).

Member: UDP-glucose--hexose-1-phosphate uridylyltransferase (EC 2.7.7.12). Genes: SCNU_13503 (F1YKZ6)
  alpha-D-galactose 1-phosphate + UDP-alpha-D-glucose = alpha-D-glucose 1-phosphate + UDP-alpha-D-galactose [RHEA:13989]
Member: UDP-glucose 4-epimerase (EC 5.1.3.2). Genes: SCNU_10941 (F1YJV8)
  UDP-alpha-D-glucose = UDP-alpha-D-galactose [RHEA:22168]

Pathway: galactose metabolism (carbohydrate metabolism) in Gordonia neofelifaecis NRRL B-59395.
